Asparagine biosynthesis in Natranaeroarchaeum sulfidigenes AArc-S

Genome GCF_017094485.1 (Euryarchaeota); 1 of 2 orthologous groups present.

- AsnB, Asparagine synthetase B (glutamine-hydrolyzing) (COG0367; EC 6.3.5.4): AArcS_RS04520 (WP_238479249.1, 365 aa)
  L-aspartate + L-glutamine + ATP + H2O = L-asparagine + L-glutamate + AMP + diphosphate + H(+)
Not found in this genome: AsnA (COG2502)
